# Amino acid metabolism > glutamate group amino acid biosynthesis > histidine > ATP phosphoribosyl transferase

Organism: Zea mays
Source: MapMan bin assignment (MapMan store resource 537)

Genes assigned to this bin (1):
- LOC100193253 (ATP phosphoribosyltransferase 2 chloroplastic)

Identifier: 4.1.2.2
Parent bin: Amino acid metabolism > glutamate group amino acid biosynthesis > histidine
